Organism: Zea mays
Source: PlantRegMap (part 1 of 2)
Method: promoter scan with the factor's binding motif, no further support

Genes with the motif in their promoter (4029):
GRMZM2G436730 AC218940.2_FG004 GRMZM2G437097 GRMZM2G151452 AC193632.2_FG002 GRMZM2G078116 GRMZM2G046558 AC211588.3_FG005 GRMZM2G174830 GRMZM2G092590 AC200884.4_FG002 GRMZM2G173085 GRMZM2G120308 GRMZM2G161146 GRMZM2G031280 AC214503.3_FG008 GRMZM2G704001 AC194912.3_FG003 GRMZM2G176230 GRMZM2G104920 GRMZM2G037644 GRMZM2G313812 AC211972.4_FG003 GRMZM2G003984 GRMZM2G058095
AC190589.2_FG002 GRMZM2G001981 GRMZM2G326129 GRMZM2G054481 AC208113.3_FG005 GRMZM5G812270 GRMZM2G065593 GRMZM2G118312 AC216883.3_FG002 GRMZM2G178435 GRMZM2G086486 AC193668.3_FG009 GRMZM2G478965 GRMZM2G017137 GRMZM2G097229 GRMZM2G133077 GRMZM2G158216 GRMZM2G134866 GRMZM2G011951 GRMZM2G095326 GRMZM2G457624 GRMZM2G345238 GRMZM2G150806 GRMZM2G003720 AC235548.1_FG002
GRMZM2G377303 GRMZM2G342375 GRMZM2G159353 GRMZM2G087426 GRMZM2G386317 GRMZM2G173483 GRMZM2G040300 GRMZM2G408174 GRMZM2G460336 GRMZM2G476049 GRMZM2G162800 GRMZM2G043226 GRMZM2G054588 GRMZM5G807064 GRMZM5G853245 AC203535.4_FG002 GRMZM2G406493 GRMZM2G039968 AC216229.3_FG002 GRMZM2G161450 GRMZM2G063025 AC235543.1_FG003 GRMZM2G053239 GRMZM2G454838 GRMZM5G808610
AC194072.3_FG005 GRMZM2G127999 GRMZM2G002569 GRMZM2G069865 GRMZM2G100321 GRMZM2G106053 GRMZM2G011928 GRMZM2G025458 GRMZM5G868671 AC226552.2_FG001 GRMZM2G159307 GRMZM2G152921 GRMZM2G444446 GRMZM2G056285 GRMZM2G094510 GRMZM2G037923 AC205471.4_FG007 GRMZM2G377855 AC191246.3_FG006 GRMZM2G144671 GRMZM2G170148 GRMZM2G328593 GRMZM2G055527 GRMZM2G161483 AC203363.3_FG007
GRMZM2G083977 GRMZM2G313754 GRMZM2G048470 GRMZM2G002630 AC210834.4_FG011 AC214145.2_FG002 GRMZM2G474579 GRMZM2G132763 GRMZM2G138997 GRMZM2G000129 GRMZM2G443345 GRMZM2G400238 GRMZM2G139828 AC203831.3_FG002 GRMZM5G892627 GRMZM2G061609 GRMZM2G348909 GRMZM2G093776 GRMZM2G115825 GRMZM2G095534 GRMZM2G023239 GRMZM2G084942 GRMZM2G143160 GRMZM2G025959 AC209973.3_FG001
GRMZM5G869501 GRMZM2G113345 AC186845.4_FG009 GRMZM5G807767 GRMZM2G090725 GRMZM2G167463 GRMZM2G036099 GRMZM5G875516 GRMZM2G008064 GRMZM2G067630 GRMZM2G049608 AC193625.3_FG008 GRMZM2G087880 GRMZM2G053273 GRMZM2G132956 GRMZM2G113203 GRMZM2G703772 GRMZM2G374169 GRMZM2G011347 GRMZM2G001696 GRMZM2G032847 GRMZM2G004352 GRMZM2G040920 AC225555.3_FG007 GRMZM2G312954
GRMZM2G148277 GRMZM2G065050 AC190544.2_FG004 GRMZM2G361891 AC202900.3_FG001 GRMZM2G029609 GRMZM2G470010 GRMZM2G024395 GRMZM2G001915 GRMZM2G076212 GRMZM2G153141 GRMZM2G017536 GRMZM2G099745 GRMZM2G163830 GRMZM2G321072 GRMZM2G180618 GRMZM5G826838 GRMZM2G124718 GRMZM2G366077 GRMZM5G803153 GRMZM2G023988 GRMZM2G438253 GRMZM2G029833 GRMZM5G825090 GRMZM5G817759
GRMZM2G060344 GRMZM2G085538 GRMZM2G373459 GRMZM2G039214 GRMZM2G008789 GRMZM2G481049 GRMZM2G149126 GRMZM2G103617 GRMZM2G171367 GRMZM2G162928 AC200171.2_FG001 GRMZM2G100121 GRMZM5G866989 GRMZM2G016923 GRMZM2G034428 GRMZM2G385428 GRMZM2G022915 GRMZM2G356545 GRMZM5G845782 GRMZM2G066555 GRMZM2G032351 GRMZM2G024973 GRMZM2G159357 GRMZM2G136143 GRMZM2G156026
sbp23 GRMZM2G171078 GRMZM2G049041 GRMZM2G389645 GRMZM2G104397 GRMZM2G130699 GRMZM2G059877 AC216242.3_FG001 GRMZM2G461808 GRMZM2G117057 GRMZM2G000481 GRMZM2G045090 GRMZM2G003732 GRMZM2G447965 AC188722.3_FG002 GRMZM2G078204 GRMZM2G007909 GRMZM5G806257 GRMZM2G072456 AC233850.1_FG005 GRMZM2G309731 GRMZM2G072973 GRMZM2G045178 GRMZM2G324248 AC201798.4_FG005
GRMZM2G111579 GRMZM2G167658 GRMZM2G180697 GRMZM5G877590 AC149828.2_FG005 GRMZM2G125268 AC206217.2_FG006 GRMZM2G089421 GRMZM2G475984 GRMZM2G702970 GRMZM2G103841 GRMZM2G091825 GRMZM2G094123 GRMZM2G167031 GRMZM2G151717 AC214267.3_FG010 GRMZM2G518751 GRMZM2G056093 GRMZM2G145935 GRMZM2G326335 GRMZM2G145275 GRMZM2G453388 GRMZM2G465806 GRMZM2G467072 GRMZM2G085849
GRMZM5G858887 AC212565.3_FG002 AC233967.1_FG001 GRMZM2G044762 GRMZM2G126367 GRMZM2G007369 GRMZM2G095552 GRMZM2G582351 AC217121.3_FG007 GRMZM5G880803 GRMZM2G464244 GRMZM2G135111 GRMZM2G149115 GRMZM2G343445 GRMZM2G060732 GRMZM2G428096 GRMZM2G104529 GRMZM2G157458 GRMZM2G019583 GRMZM2G055880 GRMZM2G447691 GRMZM2G429128 AC212244.4_FG004 GRMZM2G055141 GRMZM2G049790
GRMZM2G117870 GRMZM2G101625 GRMZM2G104626 GRMZM2G339344 GRMZM2G125649 GRMZM2G127714 GRMZM2G054224 GRMZM2G446052 GRMZM2G125985 GRMZM2G153987 GRMZM2G108509 GRMZM2G145437 GRMZM2G028005 GRMZM2G063184 GRMZM2G070542 GRMZM2G306945 GRMZM2G156986 GRMZM2G024548 GRMZM2G075584 GRMZM2G057891 GRMZM2G066516 GRMZM2G380242 AC217560.3_FG001 GRMZM2G327206 AC155434.2_FG001
AC212286.3_FG007 GRMZM2G075145 GRMZM2G010973 GRMZM2G439203 GRMZM2G132442 GRMZM2G348238 GRMZM2G451506 GRMZM2G144674 AC185501.3_FG001 GRMZM2G333033 GRMZM2G097085 GRMZM2G029530 GRMZM2G447806 GRMZM2G463318 GRMZM2G133969 AC206227.4_FG001 GRMZM2G077991 GRMZM2G068745 GRMZM2G162758 GRMZM2G165960 GRMZM2G002227 AC199790.4_FG013 AC210834.4_FG006 GRMZM2G411041 GRMZM2G353548
AC210211.3_FG006 GRMZM2G153426 GRMZM2G054610 GRMZM2G102912 AC200038.4_FG011 AC205532.3_FG001 GRMZM2G429662 GRMZM2G058414 GRMZM2G118205 GRMZM2G417594 GRMZM2G318220 GRMZM2G006293 GRMZM2G353729 GRMZM2G144146 GRMZM2G023401 GRMZM2G018314 GRMZM2G115707 GRMZM2G087323 AC215178.3_FG002 GRMZM2G061084 AC186789.4_FG001 GRMZM2G457357 GRMZM2G427408 GRMZM2G128995 GRMZM5G804772
GRMZM2G324863 GRMZM2G392125 GRMZM2G092895 GRMZM2G442645 GRMZM2G156486 GRMZM2G450071 AC195235.3_FG003 GRMZM2G099144 GRMZM2G394300 GRMZM2G072744 GRMZM2G156905 GRMZM2G704130 AC205250.3_FG004 GRMZM2G407623 GRMZM2G117007 GRMZM2G068952 GRMZM2G701349 GRMZM2G420715 AC209705.3_FG004 GRMZM2G478430 AC213621.5_FG002 GRMZM2G158194 AC214613.3_FG003 GRMZM2G074472 GRMZM2G312871
GRMZM2G132862 GRMZM2G141624 GRMZM2G043776 AC206503.3_FG001 GRMZM2G138454 GRMZM2G039254 GRMZM2G480381 GRMZM5G830932 GRMZM2G467348 GRMZM2G032537 GRMZM2G028700 GRMZM2G443495 GRMZM2G104484 AC198352.4_FG005 GRMZM5G898880 GRMZM2G046286 GRMZM2G103647 GRMZM2G061812 GRMZM5G880632 AC202181.3_FG010 GRMZM2G401339 GRMZM5G860768 GRMZM2G080439 GRMZM2G435120 GRMZM2G148998
GRMZM2G099253 GRMZM2G441541 AC206166.3_FG002 GRMZM2G307600 GRMZM2G102225 GRMZM2G066902 GRMZM2G034768 GRMZM2G472236 GRMZM2G408038 GRMZM2G073628 GRMZM2G040917 AC216010.3_FG001 GRMZM2G066700 AC194259.3_FG001 GRMZM2G439814 GRMZM2G448583 GRMZM2G136231 GRMZM2G098102 GRMZM2G028726 GRMZM2G033288 GRMZM2G529313 GRMZM2G124805 GRMZM2G141978 GRMZM2G420694 AC211585.3_FG004
GRMZM2G044773 GRMZM5G858310 GRMZM2G120271 GRMZM2G590333 AC217050.4_FG001 AC212023.4_FG004 GRMZM2G355229 GRMZM2G137961 GRMZM2G552956 GRMZM2G080507 GRMZM2G112798 GRMZM2G162216 AC196025.3_FG008 GRMZM2G045319 GRMZM2G390099 GRMZM2G702697 GRMZM2G479834 GRMZM2G128651 GRMZM2G054123 GRMZM5G845532 GRMZM2G115240 GRMZM2G132882 GRMZM6G815941 GRMZM2G408897 GRMZM2G702344
GRMZM2G176774 GRMZM2G089873 GRMZM2G154496 GRMZM2G131482 GRMZM5G822593 AC185415.3_FG005 GRMZM2G325629 GRMZM2G158204 GRMZM2G029096 GRMZM2G096458 GRMZM2G004582 GRMZM2G158586 GRMZM2G105180 GRMZM2G120563 GRMZM2G370924 GRMZM2G053384 GRMZM2G161380 GRMZM2G105250 GRMZM2G047164 GRMZM2G073377 GRMZM2G019777 GRMZM2G086308 GRMZM2G013457 GRMZM2G032384 GRMZM2G157683
GRMZM2G145758 GRMZM2G367355 GRMZM2G098957 GRMZM2G016936 GRMZM2G181277 GRMZM2G022799 GRMZM2G166027 GRMZM2G330384 GRMZM2G055566 GRMZM2G155422 GRMZM2G092632 GRMZM2G149449 GRMZM2G036832 AC165171.2_FG002 GRMZM2G119383 GRMZM2G066400 GRMZM2G351454 GRMZM2G176352 GRMZM2G435761 GRMZM2G357377 GRMZM2G151614 GRMZM2G109589 GRMZM2G013114 GRMZM2G361593 GRMZM2G120202
GRMZM5G815369 GRMZM2G100754 GRMZM5G877773 GRMZM5G860214 GRMZM2G510303 GRMZM2G032339 GRMZM2G097190 GRMZM2G368678 GRMZM5G831795 GRMZM2G075320 GRMZM2G091020 GRMZM2G094269 GRMZM2G403151 GRMZM2G139689 GRMZM2G347047 GRMZM2G700143 GRMZM2G094831 GRMZM2G700407 GRMZM2G434317 GRMZM2G467520 GRMZM2G069511 GRMZM2G045725 GRMZM2G170307 GRMZM2G171688 GRMZM2G112628
GRMZM2G364060 GRMZM2G017685 AC218152.3_FG005 GRMZM6G435471 GRMZM2G423972 GRMZM2G700155 GRMZM2G076257 GRMZM2G145799 GRMZM2G021881 GRMZM2G306024 GRMZM2G701689 GRMZM2G078723 GRMZM5G895573 GRMZM2G088208 GRMZM2G424651 GRMZM2G017805 AC187891.3_FG006 GRMZM2G342647 GRMZM2G069274 GRMZM2G032562 GRMZM5G811408 GRMZM5G865550 GRMZM2G302323 AC190570.3_FG003 GRMZM2G001956
GRMZM2G012251 GRMZM2G405804 GRMZM2G355523 GRMZM2G019183 GRMZM2G129543 GRMZM2G099827 GRMZM5G866271 GRMZM2G338693 GRMZM2G169642 GRMZM2G050952 GRMZM2G033027 GRMZM2G014508 GRMZM2G132632 GRMZM2G448656 GRMZM2G173067 GRMZM2G461905 GRMZM2G054397 GRMZM5G836990 GRMZM2G143165 GRMZM2G104286 AC204573.3_FG015 GRMZM2G456618 GRMZM2G417574 GRMZM2G331779 GRMZM2G157263
GRMZM2G047875 GRMZM2G073017 GRMZM2G021742 GRMZM2G468615 GRMZM2G072669 GRMZM2G152194 GRMZM2G073959 GRMZM2G127426 GRMZM2G062424 GRMZM2G150532 GRMZM2G700990 GRMZM2G168077 GRMZM2G181259 GRMZM5G857936 GRMZM2G139811 GRMZM5G825524 GRMZM2G167149 GRMZM2G389939 GRMZM2G178415 GRMZM2G334592 GRMZM2G034807 GRMZM2G073982 GRMZM2G144635 GRMZM2G111172 GRMZM5G876638
GRMZM2G042477 GRMZM2G302664 GRMZM2G173770 GRMZM5G809335 GRMZM2G703156 GRMZM2G066213 GRMZM2G392037 GRMZM2G072048 GRMZM2G140116 GRMZM2G070305 GRMZM2G308034 GRMZM2G051806 GRMZM2G353209 GRMZM2G406043 GRMZM2G014240 GRMZM2G378906 GRMZM2G059445 GRMZM2G074307 GRMZM5G836174 GRMZM2G085408 GRMZM2G115481 GRMZM2G055025 GRMZM2G701269 GRMZM2G424908 GRMZM2G134396
GRMZM2G433253 GRMZM2G088930 GRMZM2G157536 GRMZM2G010286 GRMZM2G126795 GRMZM2G035008 GRMZM5G803318 GRMZM2G092899 GRMZM2G305148 GRMZM2G025954 GRMZM2G126010 GRMZM2G072853 AC188718.3_FG005 AC199541.4_FG001 GRMZM2G020738 GRMZM2G175447 GRMZM2G029478 GRMZM2G147834 GRMZM2G304144 GRMZM2G162184 GRMZM2G175870 GRMZM5G808853 AC214524.3_FG002 AC182617.3_FG001 GRMZM2G149216
GRMZM2G152373 GRMZM2G311342 GRMZM2G014551 GRMZM2G405474 GRMZM2G026580 GRMZM2G012977 GRMZM2G144081 GRMZM2G129386 GRMZM2G122172 AC208663.3_FG002 GRMZM2G098796 GRMZM2G704335 GRMZM2G119248 GRMZM2G084757 GRMZM2G073495 GRMZM2G077621 GRMZM2G062499 GRMZM2G393146 GRMZM2G463906 GRMZM2G329909 GRMZM2G364597 GRMZM2G118599 GRMZM2G001195 GRMZM2G038669 AC187899.3_FG002
GRMZM2G125339 GRMZM2G130356 AC208411.3_FG013 GRMZM2G166032 GRMZM2G168864 GRMZM2G134844 GRMZM2G154087 GRMZM2G307402 GRMZM2G535148 GRMZM2G118062 AC183950.2_FG004 GRMZM2G158130 GRMZM2G068455 GRMZM5G805732 GRMZM2G047949 AC233887.1_FG005 GRMZM2G162082 GRMZM2G389557 GRMZM2G395458 GRMZM2G435438 GRMZM2G048131 GRMZM2G069630 GRMZM5G803334 GRMZM2G172365 GRMZM2G151668
GRMZM2G704406 GRMZM2G090559 GRMZM2G081883 GRMZM5G854199 AC202073.4_FG001 GRMZM2G383778 GRMZM2G025671 GRMZM2G133048 MIR319b AC210834.4_FG012 GRMZM2G145752 GRMZM2G464000 AC205331.3_FG004 GRMZM2G076087 AC185623.4_FG010 GRMZM2G158045 GRMZM5G807110 GRMZM2G444100 GRMZM2G065176 GRMZM2G159404 GRMZM2G132971 AC214503.3_FG004 GRMZM2G382427 GRMZM2G143317 GRMZM2G007997
GRMZM2G348890 GRMZM2G168909 GRMZM2G074306 GRMZM2G392798 GRMZM5G873277 GRMZM2G336583 AC211652.4_FG002 GRMZM5G872147 AC210670.4_FG006 GRMZM2G413835 GRMZM2G089958 GRMZM2G084134 GRMZM2G113036 GRMZM2G074109 GRMZM2G462118 GRMZM2G474783 GRMZM2G429807 GRMZM2G447984 GRMZM2G032878 GRMZM5G832108 GRMZM2G150487 GRMZM2G057753 GRMZM5G868324 GRMZM2G015132 GRMZM2G180509
GRMZM2G137532 GRMZM5G840699 GRMZM2G048644 GRMZM2G310569 GRMZM2G350795 GRMZM2G049613 GRMZM2G030293 GRMZM5G863326 GRMZM2G386229 GRMZM2G171354 GRMZM2G428251 GRMZM2G155432 GRMZM2G038309 GRMZM2G022229 GRMZM2G151480 GRMZM2G154156 GRMZM2G152512 GRMZM5G871727 GRMZM5G807019 GRMZM2G180011 GRMZM2G426415 GRMZM2G014400 GRMZM2G054465 GRMZM2G121333 TCTP
GRMZM2G117441 GRMZM2G071304 GRMZM2G175137 GRMZM2G174971 GRMZM2G165972 GRMZM2G463738 GRMZM5G891967 GRMZM6G868472 AC234152.1_FG007 GRMZM2G162968 GRMZM2G155733 GRMZM5G827174 GRMZM2G575746 GRMZM2G333619 GRMZM2G174204 GRMZM2G398107 GRMZM2G062826 GRMZM2G112074 GRMZM2G368380 GRMZM2G314660 GRMZM2G323499 GRMZM2G171383 GRMZM2G332107 GRMZM2G055216 GRMZM2G042143
GRMZM2G170457 GRMZM2G085255 GRMZM2G146794 GRMZM2G436084 GRMZM2G313553 GRMZM2G108090 GRMZM2G135897 GRMZM2G139624 GRMZM2G310410 GRMZM2G487036 GRMZM2G022107 GRMZM2G432671 AC211325.4_FG003 AC206168.2_FG003 AC197082.3_FG004 GRMZM2G015401 AC204711.3_FG002 GRMZM2G359304 GRMZM2G322129 GRMZM2G005659 GRMZM2G082580 GRMZM2G107196 GRMZM2G128895 GRMZM2G322641 AC211756.4_FG001
GRMZM2G064603 GRMZM2G124477 GRMZM2G165778 GRMZM2G313833 GRMZM2G097502 GRMZM2G089121 GRMZM2G130314 GRMZM2G095851 GRMZM2G151977 GRMZM2G441888 GRMZM2G347270 GRMZM2G108077 GRMZM2G331522 GRMZM2G457630 GRMZM2G093276 GRMZM2G049895 GRMZM2G017022 GRMZM2G524978 GRMZM2G372930 GRMZM2G167216 GRMZM5G800286 GRMZM2G702934 GRMZM2G314898 GRMZM2G459099 GRMZM5G850199
GRMZM2G583474 GRMZM2G398527 GRMZM2G700008 GRMZM2G048740 GRMZM2G031613 GRMZM2G423413 GRMZM2G125812 GRMZM5G812425 GRMZM2G309025 GRMZM2G028929 GRMZM2G104481 GRMZM2G054012 GRMZM2G098174 GRMZM2G480809 GRMZM2G022611 GRMZM2G439884 GRMZM2G382379 GRMZM2G378217 GRMZM2G045452 GRMZM5G865943 GRMZM2G087462 GRMZM2G062373 GRMZM2G175349 GRMZM2G702391 GRMZM2G002002
GRMZM2G139965 GRMZM5G808596 GRMZM2G126055 GRMZM2G493160 GRMZM2G427014 GRMZM2G173734 GRMZM2G392932 GRMZM2G369912 AC193591.3_FG001 GRMZM2G563190 GRMZM5G877547 GRMZM2G074899 GRMZM2G043338 AC209737.3_FG006 GRMZM2G160685 GRMZM2G300944 GRMZM2G151564 GRMZM2G381378 GRMZM2G030809 GRMZM2G003096 GRMZM2G321469 GRMZM2G009571 GRMZM2G099628 GRMZM2G137690 GRMZM2G174160
GRMZM2G108741 GRMZM2G041394 AC203535.4_FG001 GRMZM2G006252 GRMZM2G018523 GRMZM2G177867 GRMZM2G149802 GRMZM2G377161 GRMZM2G066672 GRMZM2G054130 GRMZM5G839384 GRMZM2G114873 GRMZM6G476483 GRMZM2G353967 GRMZM2G165042 GRMZM2G101460 GRMZM2G347645 GRMZM2G146948 AC203966.5_FG003 GRMZM2G150598 GRMZM2G117164 GRMZM2G301148 GRMZM2G071347 GRMZM2G181258 GRMZM2G703514
GRMZM2G341404 GRMZM2G302563 GRMZM2G117113 GRMZM2G060383 GRMZM2G105725 GRMZM2G112003 GRMZM2G172574 GRMZM2G351027 GRMZM2G118690 GRMZM2G092877 GRMZM2G002115 GRMZM2G013318 GRMZM2G163658 GRMZM2G098606 GRMZM5G813474 GRMZM2G154414 GRMZM2G104118 GRMZM2G104017 GRMZM2G464295 GRMZM2G083081 GRMZM2G079303 GRMZM2G087712 GRMZM2G480356 GRMZM2G042602 GRMZM2G035997
AC208423.3_FG002 GRMZM2G104419 GRMZM5G891159 GRMZM2G463996 GRMZM5G800915 GRMZM2G169994 GRMZM2G039900 AC233922.1_FG004 GRMZM2G088305 GRMZM2G078458 GRMZM2G058884 GRMZM2G025200 GRMZM2G049329 GRMZM2G438967 GRMZM2G106245 GRMZM2G061257 GRMZM2G426467 GRMZM2G422419 GRMZM2G378653 GRMZM2G367886 GRMZM2G337714 GRMZM2G435244 GRMZM2G156565 AC206194.3_FG003 GRMZM2G479552
GRMZM2G109785 GRMZM2G351151 GRMZM2G445905 GRMZM2G157210 GRMZM2G158531 GRMZM2G466545 GRMZM2G134806 GRMZM2G383555 GRMZM2G000737 GRMZM2G703824 GRMZM2G053803 GRMZM2G386802 GRMZM2G117300 GRMZM2G013695 GRMZM2G055768 GRMZM2G438456 GRMZM2G083643 GRMZM2G043119 GRMZM2G134550 GRMZM2G305580 GRMZM2G170044 GRMZM2G349268 GRMZM2G155464 GRMZM2G169182 GRMZM2G388892
GRMZM2G360529 GRMZM2G039776 GRMZM2G173358 GRMZM2G135877 GRMZM2G477205 AC197699.3_FG003 GRMZM2G579509 AC195230.2_FG003 GRMZM2G391164 GRMZM2G095020 GRMZM2G077208 GRMZM2G077643 GRMZM2G119523 GRMZM2G076327 GRMZM5G831993 GRMZM2G151755 GRMZM2G305901 GRMZM2G030523 GRMZM2G111622 AC206638.3_FG007 GRMZM2G391696 GRMZM2G072939 GRMZM2G052034 GRMZM2G367285 GRMZM2G409358
GRMZM2G116939 GRMZM2G096904 GRMZM2G168614 GRMZM2G355450 GRMZM2G036720 GRMZM2G337068 GRMZM2G069976 GRMZM2G113655 GRMZM2G052142 GRMZM2G128880 AC233851.1_FG017 GRMZM2G024533 GRMZM2G074589 GRMZM2G401769 GRMZM2G324157 AC206266.3_FG001 GRMZM2G012200 GRMZM2G157307 GRMZM2G329459 GRMZM2G371056 AC149829.2_FG004 GRMZM2G401501 GRMZM2G144282 GRMZM2G046088 GRMZM2G119717
GRMZM2G163751 GRMZM2G512258 GRMZM2G001421 GRMZM2G027737 AC186585.4_FG002 GRMZM2G029000 GRMZM2G081486 GRMZM5G860632 GRMZM2G339163 GRMZM2G068967 GRMZM2G120964 AC233865.1_FG003 GRMZM2G082097 GRMZM2G353024 AC149818.2_FG008 GRMZM2G016855 GRMZM2G389299 GRMZM2G089241 GRMZM2G462537 GRMZM2G152523 AC218457.2_FG008 GRMZM2G074805 GRMZM2G461907 GRMZM2G454797 GRMZM2G459172
GRMZM2G020610 GRMZM2G093405 GRMZM2G131982 GRMZM2G458200 GRMZM2G125193 GRMZM2G434363 GRMZM2G024697 AC208221.3_FG002 an1 GRMZM2G094500 GRMZM2G169089 GRMZM2G008611 GRMZM2G000823 GRMZM2G084465 GRMZM5G878615 GRMZM5G858471 GRMZM2G166245 GRMZM2G326250 GRMZM2G037493 GRMZM2G076766 GRMZM2G076345 AC213431.4_FG005 GRMZM2G061492 GRMZM2G051894 GRMZM2G314297
GRMZM5G854901 GRMZM5G899714 GRMZM2G031941 AC217351.3_FG010 GRMZM2G159756 GRMZM2G039878 GRMZM2G137985 GRMZM2G095389 GRMZM2G138907 GRMZM2G145262 GRMZM2G014150 GRMZM2G082608 GRMZM2G086727 GRMZM2G112056 AC203159.3_FG009 GRMZM2G343636 GRMZM2G421911 AC202534.2_FG007 GRMZM2G012546 GRMZM2G111396 GRMZM5G882708 GRMZM2G487359 GRMZM2G409722 GRMZM2G146089 GRMZM2G129554
GRMZM5G846624 GRMZM2G174803 GRMZM2G032419 GRMZM2G329353 GRMZM2G089750 GRMZM2G049351 GRMZM2G326560 GRMZM2G329757 GRMZM2G143246 GRMZM2G108565 GRMZM2G363715 GRMZM2G073928 GRMZM2G021106 GRMZM2G051866 GRMZM2G074395 GRMZM5G804579 MIR528a GRMZM2G111482 GRMZM2G018757 GRMZM2G018105 GRMZM5G845427 GRMZM2G395950 GRMZM2G318459 GRMZM2G303361 GRMZM2G420224
GRMZM2G323672 GRMZM2G046919 AC225354.2_FG004 GRMZM2G174834 GRMZM2G559610 GRMZM2G149786 AC198743.3_FG008 GRMZM6G127817 VP8 GRMZM2G402645 GRMZM2G581155 GRMZM2G417770 GRMZM2G147210 GRMZM2G014832 GRMZM2G316635 GRMZM2G152516 lox5 GRMZM2G019799 GRMZM2G132227 GRMZM5G896260 GRMZM2G404188 AC177893.3_FG003 GRMZM2G439268 AC218457.2_FG013 GRMZM2G019974
GRMZM2G016362 GRMZM2G037322 GRMZM2G137525 AC202432.3_FG006 GRMZM2G069765 GRMZM2G379835 GRMZM5G846185 GRMZM2G389094 GRMZM2G379770 GRMZM5G808494 AC205703.4_FG001 GRMZM2G019393 GRMZM2G142366 GRMZM2G700926 AC204897.3_FG007 GRMZM2G146673 GRMZM2G103227 GRMZM2G536584 GRMZM2G165177 AC197055.3_FG003 GRMZM2G329177 AC186404.3_FG002 GRMZM2G122750 GRMZM2G147335 GRMZM5G889052
GRMZM2G046407 AC206898.3_FG006 GRMZM2G024145 GRMZM2G037591 GRMZM2G035826 GRMZM2G400821 GRMZM2G056989 GRMZM2G038492 GRMZM2G073250 GRMZM2G174619 GRMZM2G701068 GRMZM5G876644 GRMZM2G105185 GRMZM2G104542 GRMZM2G132667 GRMZM2G471970 GRMZM2G423643 GRMZM2G088778 GRMZM2G086992 GRMZM2G479018 GRMZM2G400559 GRMZM2G134219 GRMZM2G118870 GRMZM2G702699 GRMZM2G573867
GRMZM2G700585 GRMZM2G325131 GRMZM2G157016 GRMZM2G325850 GRMZM2G141634 GRMZM2G141460 GRMZM5G813886 GRMZM2G013607 GRMZM2G449123 GRMZM2G473485 GRMZM2G047457 GRMZM2G140328 GRMZM2G050080 GRMZM2G145715 GRMZM2G108259 GRMZM2G098517 AC218093.3_FG005 GRMZM2G107798 GRMZM2G704270 GRMZM2G050126 GRMZM2G089952 AC226320.1_FG002 AC206941.2_FG002 GRMZM2G086964 GRMZM2G068973
GRMZM2G319573 GRMZM2G069174 GRMZM2G004414 GRMZM2G057865 GRMZM2G701850 AC190609.3_FG003 GRMZM2G140612 GRMZM2G085068 AC198494.3_FG002 GRMZM2G094850 GRMZM2G364172 GRMZM2G146688 AC235539.1_FG001 GRMZM2G066950 AC208346.3_FG004 GRMZM2G053338 GRMZM2G141600 GRMZM2G093964 AC202110.3_FG004 GRMZM2G168149 GRMZM2G453494 GRMZM2G110063 GRMZM5G882140 GRMZM2G148831 GRMZM2G089238
GRMZM2G006507 GRMZM2G394638 GRMZM2G069085 AC194214.3_FG002 GRMZM6G820695 GRMZM2G451806 AC205251.3_FG002 GRMZM5G806779 GRMZM2G328725 GRMZM2G110409 AC196025.3_FG010 GRMZM2G167338 GRMZM2G023328 GRMZM2G113174 GRMZM2G123633 GRMZM2G105245 GRMZM2G163539 GRMZM2G154442 GRMZM5G800380 AC204060.3_FG010 GRMZM2G108904 GRMZM2G018022 GRMZM2G150706 AC211152.4_FG007 GRMZM5G863645
GRMZM2G171713 GRMZM2G328612 GRMZM2G386987 GRMZM2G034300 GRMZM2G045249 GRMZM2G097032 GRMZM2G704352 GRMZM2G363187 GRMZM2G474092 GRMZM2G326223 GRMZM2G018228 GRMZM2G073504 GRMZM2G171365 GRMZM2G310758 GRMZM2G425136 GRMZM5G841914 GRMZM2G103755 GRMZM2G058300 GRMZM2G067675 GRMZM2G704440 GRMZM2G156255 GRMZM2G053890 GRMZM2G054309 GRMZM2G076458 AC200099.4_FG003
GRMZM2G174137 GRMZM5G899656 GRMZM2G347995 GRMZM2G309899 GRMZM2G475276 GRMZM2G161735 GRMZM5G801019 GRMZM2G097342 GRMZM2G155849 GRMZM2G019353 AC186417.3_FG004 GRMZM2G432167 GRMZM2G151309 GRMZM2G443889 GRMZM5G862017 GRMZM2G536120 GRMZM2G407361 GRMZM2G096016 GRMZM2G402165 GRMZM2G063498 GRMZM2G047637 AC187209.5_FG003 GRMZM2G103972 GRMZM2G013783 AC203159.3_FG010
GRMZM2G090328 GRMZM2G340447 GRMZM2G371316 GRMZM2G459474 GRMZM2G422651 AC195536.3_FG006 GRMZM2G080843 AC231411.1_FG011 GRMZM2G000124 GRMZM2G462047 RAB2B GRMZM2G430849 GRMZM2G092672 GRMZM2G006424 GRMZM2G013971 GRMZM2G432266 GRMZM2G064382 GRMZM2G149943 GRMZM5G816432 GRMZM2G436250 GRMZM2G371271 GRMZM2G108949 GRMZM2G076017 GRMZM2G404011 GRMZM2G700955
GRMZM2G047588 GRMZM2G398473 GRMZM5G835562 GRMZM2G005000 GRMZM2G142150 GRMZM2G150315 GRMZM2G400135 MIR156e GRMZM2G019121 GRMZM5G834199 GRMZM2G023884 AC205502.4_FG004 GRMZM2G425148 GRMZM2G073888 GRMZM5G801241 GRMZM2G396752 GRMZM2G080906 GRMZM2G343856 GRMZM2G161868 GRMZM2G073693 AC216251.3_FG001 GRMZM2G031326 GRMZM5G802801 GRMZM2G088980 GRMZM2G101149
GRMZM2G437004 GRMZM2G063544 GRMZM5G842965 AC203804.4_FG008 GRMZM2G044301 GRMZM2G079965 AC206285.3_FG005 GRMZM2G057186 GRMZM2G160408 GRMZM2G134889 GRMZM2G308106 GRMZM5G869469 GRMZM2G159388 GRMZM2G114192 GRMZM2G425559 GRMZM2G041732 GRMZM2G414866 GRMZM2G427713 AC217264.3_FG005 GRMZM2G453438 GRMZM2G015880 GRMZM2G180021 GRMZM5G810350 AC208436.3_FG007 IPT4
GRMZM2G701981 AC207080.3_FG005 GRMZM2G426224 AC210023.3_FG015 GRMZM2G169198 GRMZM5G806818 GRMZM2G416045 GRMZM2G136544 AC199571.3_FG001 GRMZM2G142217 GRMZM5G831843 GRMZM2G075415 GRMZM2G371524 GRMZM2G392513 GRMZM2G702419 GRMZM2G135763 AC206350.3_FG005 GRMZM2G015049 GRMZM2G108410 AC187870.3_FG002 GRMZM2G062524 GRMZM2G089767 GRMZM2G704320 AC187142.3_FG007 GRMZM2G475148
GRMZM2G007021 GRMZM2G329195 GRMZM2G040911 GRMZM2G146518 GRMZM2G128724 GRMZM2G704181 GRMZM2G352108 GRMZM2G045550 GRMZM2G488465 GRMZM2G475678 GRMZM2G331393 AC210834.4_FG005 GRMZM2G396527 GRMZM2G180150 GRMZM2G433609 GRMZM2G368486 GRMZM2G408305 GRMZM2G464152 AC214771.3_FG003 GRMZM2G029552 AC233885.1_FG001 AC226368.2_FG006 GRMZM2G095631 GRMZM2G068239 GRMZM5G806695
GRMZM2G075044 AC208641.3_FG009 GRMZM6G404540 GRMZM2G050407 GRMZM5G813532 GRMZM2G077780 GRMZM2G127546 GRMZM2G170851 GRMZM2G015324 GRMZM2G154332 AC190695.3_FG003 GRMZM2G174274 GRMZM2G074759 GRMZM2G175882 GRMZM2G138632 GRMZM2G701811 GRMZM2G324423 GRMZM2G042013 GRMZM2G011862 AC208042.3_FG005 GRMZM2G012399 GRMZM2G414304 GRMZM2G050150 GRMZM2G450273 AC233959.1_FG003
GRMZM5G880993 GRMZM2G163120 GRMZM2G402242 GRMZM2G166166 GRMZM2G408598 GRMZM2G065532 GRMZM5G854210 GRMZM2G012756 GRMZM2G113400 GRMZM2G010765 GRMZM2G102822 AC185655.3_FG004 GRMZM2G445296 GRMZM2G058394 GRMZM2G120876 GRMZM5G840279 AC233914.1_FG001 GRMZM2G471579 GRMZM2G159431 GRMZM2G073150 GRMZM2G312419 GRMZM5G805002 GRMZM2G444383 GRMZM2G111112 GRMZM2G134468
GRMZM2G704285 GRMZM2G340353 GRMZM2G065868 GRMZM2G372877 GRMZM2G120971 pht6 GRMZM2G702207 GRMZM2G063291 GRMZM2G110739 GRMZM2G412229 GRMZM5G802854 GRMZM2G125918 GRMZM2G359260 GRMZM2G057637 GRMZM5G875676 GRMZM2G006234 GRMZM2G058410 GRMZM2G054341 GRMZM2G069444 GRMZM2G077045 GRMZM2G700828 GRMZM2G181362 AC233940.1_FG003 GRMZM6G945840 GRMZM2G067581
GRMZM2G175782 GRMZM2G380789 GRMZM2G143373 GRMZM2G047788 GRMZM2G342281 GRMZM2G051767 GRMZM2G389155 GRMZM2G446921 GRMZM2G393716 GRMZM2G422499 GRMZM2G046011 GRMZM2G402837 GRMZM2G137582 GRMZM2G159364 AC233979.1_FG008 GRMZM2G496991 GRMZM2G087226 GRMZM2G152663 AC214507.3_FG001 AC199541.4_FG002 GRMZM2G129006 GRMZM2G418689 AC206634.3_FG004 GRMZM2G020840 GRMZM2G329944
GRMZM2G030805 GRMZM2G040970 GRMZM2G146177 GRMZM2G453832 GRMZM2G365134 GRMZM2G155543 GRMZM2G023242 GRMZM2G459811 GRMZM2G019744 GRMZM2G080825 GRMZM5G815851 GRMZM2G119426 GRMZM2G149756 GRMZM2G011469 GRMZM2G059302 GRMZM2G023257 AC210199.4_FG003 GRMZM2G123063 AC198122.3_FG002 AC198773.3_FG003 AC190751.4_FG008 GRMZM2G021194 GRMZM2G123480 GRMZM2G038674 GRMZM2G702086
GRMZM2G381822 GRMZM2G100579 GRMZM6G711429 GRMZM2G448054 GRMZM2G103182 GRMZM2G458266 GRMZM2G443776 GRMZM2G156126 GRMZM2G147443 GRMZM2G034647 AC200725.4_FG003 GRMZM2G354335 GRMZM2G090086 GRMZM2G552322 GRMZM2G051042 GRMZM2G342649 GRMZM2G172210 AC233922.1_FG008 GRMZM2G096876 AC205888.4_FG004 GRMZM2G701522 GRMZM2G701204 GRMZM2G064089 GRMZM2G153434 GRMZM2G319947
GRMZM2G364375 GRMZM2G398668 GRMZM2G389510 GRMZM2G383122 GRMZM2G007404 GRMZM2G404367 GRMZM2G077125 GRMZM2G430710 AC194905.2_FG001 GRMZM2G464515 GRMZM2G060253 GRMZM2G058128 GRMZM2G174680 AC199054.3_FG007 GRMZM2G138423 GRMZM2G088440 GRMZM2G095924 GRMZM2G101754 GRMZM2G115721 GRMZM2G431885 GRMZM5G837876 GRMZM2G454581 GRMZM2G341378 GRMZM2G117858 GRMZM2G449085
GRMZM2G320099 GRMZM2G101472 GRMZM2G012306 GRMZM2G102183 GRMZM2G110066 GRMZM2G045314 GRMZM2G410275 GRMZM2G367638 GRMZM2G359599 AC203531.3_FG002 GRMZM2G134066 AC219006.2_FG006 GRMZM2G046888 GRMZM2G051792 AC210169.3_FG002 GRMZM5G860715 GRMZM2G092556 GRMZM2G153635 GRMZM5G852801 GRMZM2G176963 GRMZM2G149952 GRMZM2G415025 GRMZM2G129453 GRMZM2G164482 GRMZM2G003875
GRMZM2G338916 GRMZM2G418749 GRMZM2G068465 AC234202.1_FG005 GRMZM2G001524 GRMZM2G533860 GRMZM2G054139 GRMZM2G018006 GRMZM2G057733 GRMZM2G036134 GRMZM2G109217 GRMZM5G882852 GRMZM2G142816 GRMZM2G111309 GRMZM2G033626 GRMZM6G608324 AC199005.2_FG003 GRMZM2G453152 AC203423.3_FG009 GRMZM2G412254 GRMZM2G106222 AC200065.5_FG009 GRMZM2G001160 GRMZM5G896138 GRMZM2G154664
GRMZM2G148941 GRMZM2G147974 AC219190.3_FG002 AC231752.1_FG003 GRMZM2G097768 GRMZM2G546175 GRMZM2G153206 GRMZM2G086231 GRMZM2G351895 GRMZM2G105466 GRMZM2G350633 GRMZM2G366802 GRMZM2G486024 GRMZM2G089273 GRMZM2G104246 GRMZM2G147667 GRMZM2G005461 GRMZM2G130877 GRMZM5G888196 AC210961.3_FG005 GRMZM2G580389 AC232238.2_FG004 AC214255.3_FG008 GRMZM2G146028 GRMZM2G075942
GRMZM2G180930 GRMZM2G172664 GRMZM2G702113 GRMZM2G076676 GRMZM2G044733 GRMZM2G412611 GRMZM2G037624 GRMZM2G510796 GRMZM2G048697 GRMZM2G030263 GRMZM2G112039 GRMZM2G078058 GRMZM2G155626 GRMZM2G156283 GRMZM2G166176 AC192381.3_FG004 GRMZM5G885473 GRMZM2G351810 GRMZM2G120575 GRMZM2G315734 GRMZM2G051004 GRMZM2G413981 AC211749.4_FG007 GRMZM2G039961 GRMZM2G135320
GRMZM2G701998 GRMZM2G407969 GRMZM2G160840 GRMZM2G375504 GRMZM2G172174 GRMZM2G073258 GRMZM2G703444 GRMZM2G034737 GRMZM2G024927 GRMZM2G124802 GRMZM2G398135 GRMZM2G366301 GRMZM2G430606 GRMZM2G174558 GRMZM2G173251 GRMZM2G426735 GRMZM2G119339 AC205269.3_FG003 GRMZM2G451097 GRMZM2G139460 GRMZM5G896145 GRMZM2G074254 GRMZM2G099187 GRMZM2G171597 GRMZM2G071228
GRMZM2G368663 GRMZM2G108474 GRMZM2G178182 GRMZM2G000749 GRMZM2G005216 GRMZM2G142779 GRMZM2G074414 GRMZM2G004888 GRMZM2G158676 GRMZM2G373447 aoc2 GRMZM2G180328 GRMZM2G091031 GRMZM2G123089 GRMZM2G089830 AC234521.1_FG006 GRMZM2G326825 GRMZM2G039322 GRMZM2G457381 GRMZM2G031053 GRMZM2G127729 GRMZM5G878823 GRMZM2G418899 GRMZM2G332660 GRMZM2G119482
GRMZM2G148200 GRMZM2G172451 GRMZM2G102447 GRMZM2G003916 AC208577.3_FG005 GRMZM2G172386 GRMZM2G515150 GRMZM2G103595 GRMZM2G000586 GRMZM2G301355 GRMZM5G803404 AC197143.3_FG007 GRMZM2G004222 GRMZM5G863364 GRMZM2G173315 GRMZM5G800561 GRMZM5G811069 GRMZM2G044423 GRMZM2G570109 AO2 GRMZM2G450960 GRMZM2G373341 GRMZM2G002959 AC210158.3_FG003 AC203430.3_FG007
GRMZM2G446648 GRMZM2G087068 GRMZM2G019746 GRMZM2G061143 GRMZM2G492768 GRMZM2G097207 GRMZM2G148807 GRMZM5G852776 GRMZM2G309950 GRMZM2G051168 GRMZM2G046933 GRMZM2G403763 GRMZM2G011919 GRMZM2G067329 GRMZM2G134156 GRMZM2G018926 GRMZM2G307368 GRMZM2G436523 GRMZM2G028179 GRMZM2G456473 GRMZM2G117108 AC205376.4_FG003 GRMZM2G093902 AC207740.3_FG005 GRMZM2G129681
GRMZM2G359116 GRMZM2G100568 GRMZM2G022904 GRMZM2G413857 AC226552.2_FG002 GRMZM2G412871 AC190788.2_FG004 GRMZM2G161035 AC205814.3_FG001 GRMZM2G123440 GRMZM2G149994 AC231745.1_FG004 GRMZM2G701058 GRMZM2G139141 GRMZM2G047021 GRMZM2G463983 GRMZM2G163110 GRMZM2G095865 GRMZM2G149330 AC211394.4_FG004 GRMZM2G085336 GRMZM2G119583 GRMZM2G123362 GRMZM2G152925 GRMZM2G074211
GRMZM2G017533 GRMZM5G843892 AC203365.3_FG004 GRMZM5G889152 GRMZM2G000703 GRMZM2G033014 GRMZM2G391403 GRMZM2G070494 GRMZM2G419473 GRMZM2G146573 GRMZM2G145794 AC205413.4_FG001 GRMZM2G349649 GRMZM2G033388 GRMZM2G391281 GRMZM2G132854 GRMZM2G348912 AC212835.3_FG001 GRMZM2G016707 GRMZM2G403493 GRMZM5G847599 GRMZM2G037164 GRMZM2G337766 GRMZM2G094083 GRMZM2G062848
GRMZM2G149847 AC196956.3_FG003 GRMZM2G178546 GRMZM2G150503 GRMZM2G125648 AC205122.4_FG007 GRMZM2G102770 GRMZM2G126196 GRMZM2G342042 GRMZM2G070475 GRMZM2G087016 AC214137.3_FG003 GRMZM2G154114 GRMZM2G174196 GRMZM5G834477 GRMZM2G090422 GRMZM2G055435 GRMZM2G084806 AC209257.4_FG006 GRMZM2G418776 GRMZM2G367483 GRMZM2G090163 GRMZM2G047308 MIR482 AC205413.4_FG002
GRMZM2G459003 AC194031.3_FG002 GRMZM5G818977 GRMZM5G838098 GRMZM2G701985 GRMZM2G049893 GRMZM2G313707 GRMZM2G096665 GRMZM2G151549 GRMZM2G137673 GRMZM2G067508 GRMZM5G877077 GRMZM2G125175 GRMZM2G409205 GRMZM2G013814 GRMZM5G831780 GRMZM2G141382 GRMZM2G030259 GRMZM2G176489 GRMZM5G869311 GRMZM2G026976 GRMZM2G064042 GRMZM2G071253 GRMZM2G379179 GRMZM2G074208
GRMZM2G397540 GRMZM2G459752 AC193592.3_FG001 GRMZM2G700153 GRMZM2G373247 GRMZM2G143010 GRMZM2G062953 GRMZM2G099461 GRMZM2G133577 GRMZM2G113860 GRMZM2G306258 GRMZM2G116689 GRMZM2G091956 GRMZM2G003565 GRMZM2G379445 GRMZM2G046932 GRMZM2G114681 GRMZM2G124882 GRMZM2G448913 GRMZM2G115859 GRMZM2G320703 GRMZM2G340139 GRMZM2G107473 GRMZM2G356142 GRMZM2G039974
GRMZM5G803685 GRMZM2G430607 GRMZM2G120302 GRMZM2G059549 GRMZM2G055124 GRMZM2G071294 GRMZM2G357825 GRMZM5G895394 GRMZM2G107114 AC215909.3_FG001 GRMZM2G150912 GRMZM2G032594 GRMZM2G512617 sm2 GRMZM2G161891 GRMZM2G113057 AC187460.4_FG002 GRMZM2G033931 GRMZM2G322047 GRMZM2G053676 GRMZM2G091383 GRMZM2G429378 GRMZM2G474076 GRMZM2G355499 AC210013.4_FG005
GRMZM2G100229 GRMZM2G135849 GRMZM2G159049 GRMZM2G098884 GRMZM2G142836 GRMZM2G312712 GRMZM2G145104 GRMZM2G159531 GRMZM5G836886 AC194136.3_FG001 GRMZM2G080174 GRMZM2G084938 AC210834.4_FG013 AC213431.4_FG002 GRMZM2G701452 GRMZM2G366622 GRMZM2G334741 GRMZM2G159996 GRMZM2G374213 GRMZM2G448213 GRMZM2G110345 GRMZM2G130109 GRMZM5G815176 GRMZM2G093347 GRMZM2G044143

Regulon: GRMZM2G018398 targets
Family: ERF
